L-leucine biosynthesis in Allostigmatella aurantiaca DW4/3-1

Class: Amino-acid biosynthesis. Proteins placed by automatic annotation (unreviewed entries).

Sub-pathway: L-leucine from 3-methyl-2-oxobutanoate
Step 1 of 4: 2-isopropylmalate synthase (EC 2.3.3.13). Genes: leuA (STAUR_3608, Q096Y3)
  3-methyl-2-oxobutanoate + acetyl-CoA + H2O = (2S)-2-isopropylmalate + CoA + H(+) [RHEA:21524]
Step 2 of 4: 3-isopropylmalate dehydratase (EC 4.2.1.33). Genes: leuD (STAUR_3606, E3FDY1), leuC (STAUR_3607, Q096Y4)
  (2R,3S)-3-isopropylmalate = (2S)-2-isopropylmalate [RHEA:32287]
Step 3 of 4: 3-isopropylmalate dehydrogenase (EC 1.1.1.85). Genes: leuB (STAUR_3605, Q096Y5)
  (2R,3S)-3-isopropylmalate + NAD(+) = 4-methyl-2-oxopentanoate + CO2 + NADH [RHEA:32271]
Step 4 of 4: branched-chain-amino-acid transaminase (EC 2.6.1.42). Genes: ilvE (STAUR_5122, Q08SC0)
  L-leucine + 2-oxoglutarate = 4-methyl-2-oxopentanoate + L-glutamate [RHEA:18321]
  L-isoleucine + 2-oxoglutarate = (S)-3-methyl-2-oxopentanoate + L-glutamate [RHEA:24801]
  L-valine + 2-oxoglutarate = 3-methyl-2-oxobutanoate + L-glutamate [RHEA:24813]
Step 4 of 4: branched-chain-amino-acid transaminase (EC 2.6.1.42). Genes: ilvE (STAUR_6805, Q08PW4)
  L-isoleucine + 2-oxoglutarate = (S)-3-methyl-2-oxopentanoate + L-glutamate [RHEA:24801]
  L-valine + 2-oxoglutarate = 3-methyl-2-oxobutanoate + L-glutamate [RHEA:24813]
  L-leucine + 2-oxoglutarate = 4-methyl-2-oxopentanoate + L-glutamate [RHEA:18321]
